# Protein translocation > mitochondrion > outer mitochondrion membrane TOM translocation system > component Tom22

Organism: Coffea canephora
Source: MapMan bin assignment (PLAZA 5.0)

Genes assigned to this bin (1):
- Cc03_g06290

Identifier: 23.2.1.4
Parent bin: Protein translocation > mitochondrion > outer mitochondrion membrane TOM translocation system
